Organism: Aureobasidium melanogenum CBS 110374. Proteins placed by automatic annotation (unreviewed entries).

Other members. Genes: M437DRAFT_36838 (A0A074WBT7)

Pathway: D-xylose degradation (carbohydrate metabolism) in Aureobasidium melanogenum CBS 110374.
